AGORA2 Enterobacter cloacae GGT036: Pentose and glucuronate interconversions
Organism: Enterobacter cloacae GGT036
16 reactions and 17 genes.

1. arabinose-5-phosphate isomerase, EC 5.3.1.13
   D-ribulose 5-phosphate(2-) ⇌ D-Arabinose 5-phosphate  (cytosol)
   Genes: Enterobacter_cloacae_GGT036__.RAST.CDS.4049

2. altronate hydrolase, EC 4.2.1.7
   D-Altronate → 2-Dehydro-3-deoxy-D-gluconate + H2O  (cytosol)
   Genes: Enterobacter_cloacae_GGT036__.RAST.CDS.3959

3. 2-dehydro-3-deoxygluconokinase, EC 2.7.1.178, 2.7.1.45
   2-Dehydro-3-deoxy-D-gluconate + ATP → 2-Dehydro-3-deoxy-D-gluconate 6-phosphate + ADP + H+  (cytosol)
   Genes: Enterobacter_cloacae_GGT036__.RAST.CDS.4333

4. L-arabinose isomerase, EC 5.3.1.4
   L-arabinose ⇌ L-Ribulose  (cytosol)
   Genes: Enterobacter_cloacae_GGT036__.RAST.CDS.705

5. glucuronate isomerase (D-glucuronate), EC 5.3.1.12
   D-glucuronate ⇌ D-Fructuronate  (cytosol)
   Genes: Enterobacter_cloacae_GGT036__.RAST.CDS.3960 or Enterobacter_cloacae_GGT036__.RAST.CDS.2022

6. Mannonate oxidoreductase, EC 1.1.1.57
   D-Mannonate + NAD+ ⇌ D-Fructuronate + H+ + NADH  (cytosol)
   Genes: Enterobacter_cloacae_GGT036__.RAST.CDS.2024 or Enterobacter_cloacae_GGT036__.RAST.CDS.3131

7. glucuronate isomerase (D-galacturonate), EC 5.3.1.12
   D-Galacturonate ⇌ D-Tagaturonate  (cytosol)
   Genes: Enterobacter_cloacae_GGT036__.RAST.CDS.3960 or Enterobacter_cloacae_GGT036__.RAST.CDS.2022

8. tagaturonate reductase, EC 1.1.1.58
   D-Altronate + NAD+ ⇌ H+ + NADH + D-Tagaturonate  (cytosol)
   Genes: Enterobacter_cloacae_GGT036__.RAST.CDS.2202

9. 3-keto-L-gulonate 6-phosphate decarboxylase, EC 4.1.1.85
   3-keto-L-gulonate-6-phosphate + H+ → CO2 + L-Xylulose 5-phosphate  (cytosol)
   Genes: Enterobacter_cloacae_GGT036__.RAST.CDS.424

10. L-ribulose-5-phosphate 3-epimerase, EC 5.1.3.22, 5.-.-.-
   L-Ribulose 5-phosphate ⇌ L-Xylulose 5-phosphate  (cytosol)
   Genes: Enterobacter_cloacae_GGT036__.RAST.CDS.425

11. D-mannonate hydrolyase, EC 4.2.1.8
   D-Mannonate → 2-Dehydro-3-deoxy-D-gluconate + H2O  (cytosol)
   Genes: Enterobacter_cloacae_GGT036__.RAST.CDS.3130

12. L-ribulose-phosphate 4-epimerase, EC 5.1.3.4
   L-Ribulose 5-phosphate ⇌ D-xylulose 5-phosphate(2-)  (cytosol)
   Genes: Enterobacter_cloacae_GGT036__.RAST.CDS.704 or Enterobacter_cloacae_GGT036__.RAST.CDS.185

13. Rhamnulokinase, EC 2.7.1.5
   ATP + L-xylulose ⇌ ADP + H+ + L-Xylulose 1-phosphate  (cytosol)
   Genes: Enterobacter_cloacae_GGT036__.RAST.CDS.4470

14. xylose isomerase, EC 5.3.1.5
   aldehydo-D-xylose ⇌ D-xylulose  (cytosol)
   Genes: Enterobacter_cloacae_GGT036__.RAST.CDS.203

15. 3-Dehydro-L-gulonate:NAD+ 2-oxidoreductase, EC 1.1.1.130
   3-dehydro-L-gulonate + NADP+ ⇌ (4R,5S)-4,5,6-trihydroxy-2,3-dioxohexanoate + H+ + NADPH  (cytosol)
   Genes: Enterobacter_cloacae_GGT036__.RAST.CDS.192

16. 2,3 dioxo-L-gulonate reductase, EC 1.1.1.-
   (4R,5S)-4,5,6-trihydroxy-2,3-dioxohexanoate + H+ + NADH → 3-dehydro-L-gulonate + NAD+  (cytosol)
   Genes: Enterobacter_cloacae_GGT036__.RAST.CDS.192

Genes: Enterobacter_cloacae_GGT036__.RAST.CDS.192, Enterobacter_cloacae_GGT036__.RAST.CDS.4049, Enterobacter_cloacae_GGT036__.RAST.CDS.3959, Enterobacter_cloacae_GGT036__.RAST.CDS.705, Enterobacter_cloacae_GGT036__.RAST.CDS.4333, Enterobacter_cloacae_GGT036__.RAST.CDS.3960, Enterobacter_cloacae_GGT036__.RAST.CDS.2022, Enterobacter_cloacae_GGT036__.RAST.CDS.424, Enterobacter_cloacae_GGT036__.RAST.CDS.2024, Enterobacter_cloacae_GGT036__.RAST.CDS.3131, Enterobacter_cloacae_GGT036__.RAST.CDS.3130, Enterobacter_cloacae_GGT036__.RAST.CDS.425, Enterobacter_cloacae_GGT036__.RAST.CDS.704, Enterobacter_cloacae_GGT036__.RAST.CDS.185, Enterobacter_cloacae_GGT036__.RAST.CDS.4470, Enterobacter_cloacae_GGT036__.RAST.CDS.2202, Enterobacter_cloacae_GGT036__.RAST.CDS.203